Pathway: Citrate cycle (TCA cycle) - Citrobacter sp. TSA-1
KEGG pathway cib00020
Organism: Citrobacter sp. TSA-1 (Prokaryotes > Bacteria > Enterobacteria > Citrobacter)
The steps and any description are KEGG's general ones. This genome's genes are matched to them by orthology.
Class: Metabolism > Carbohydrate metabolism

The citrate cycle (TCA cycle, Krebs cycle) is an important aerobic pathway for the final steps of the oxidation of carbohydrates and fatty acids. The cycle starts with acetyl-CoA, the activated form of acetate, derived from glycolysis and pyruvate oxidation for carbohydrates and from beta oxidation of fatty acids. The two-carbon acetyl group in acetyl-CoA is transferred to the four-carbon compound of oxaloacetate to form the six-carbon compound of citrate. In a series of reactions two carbons in citrate are oxidized to CO2 and the reaction pathway supplies NADH for use in the oxidative phosphorylation and other metabolic processes. The pathway also supplies important precursor metabolites including 2-oxoglutarate. At the end of the cycle the remaining four-carbon part is transformed back to oxaloacetate. According to the genome sequence data, many organisms seem to lack genes for the full cycle, but contain genes for specific segments.

Citrate cycle (TCA cycle, Krebs cycle) (module M00009, complete in this genome):
(1) Acetyl-CoA + Oxaloacetate <=> Citrate. Citrate + CoA <=> Acetyl-CoA + H2O + Oxaloacetate (R00351, EC 2.3.3.1). Catalysed by citrate synthase: HF677_016320.
(2) Citrate <=> Isocitrate. Citrate <=> cis-Aconitate + H2O (R01325, EC 4.2.1.3). Catalysed by aconitate hydratase: acnA (HF677_011010); aconitate hydratase 2 / 2-methylisocitrate dehydratase: acnB (HF677_019315). Then: Isocitrate <=> cis-Aconitate + H2O (R01900, EC 4.2.1.3). Catalysed by aconitate hydratase: acnA; aconitate hydratase 2 / 2-methylisocitrate dehydratase: acnB. Alternatively: Citrate <=> Isocitrate (R01324, EC 4.2.1.3). Catalysed by aconitate hydratase: acnA; aconitate hydratase 2 / 2-methylisocitrate dehydratase: acnB.
(3) Isocitrate => 2-Oxoglutarate. Isocitrate + NADP+ <=> Oxalosuccinate + NADPH + H+ (R01899, EC 1.1.1.42). Catalysed by isocitrate dehydrogenase: icd (HF677_010160). Then: Oxalosuccinate <=> 2-Oxoglutarate + CO2 (R00268, EC 1.1.1.42). Catalysed by isocitrate dehydrogenase: icd. Alternatively: Isocitrate + NADP+ <=> 2-Oxoglutarate + CO2 + NADPH + H+ (R00267, EC 1.1.1.42). Catalysed by isocitrate dehydrogenase: icd.
(4) 2-Oxoglutarate + Enzyme N6-(lipoyl)lysine => [Dihydrolipoyllysine-residue succinyltransferase] S-succinyldihydrolipoyllysine. 2-Oxoglutarate + Thiamin diphosphate <=> 3-Carboxy-1-hydroxypropyl-ThPP + CO2 (R00621, EC 1.2.4.2). Catalysed by 2-oxoglutarate dehydrogenase E1 component: sucA (HF677_016295). Then: 3-Carboxy-1-hydroxypropyl-ThPP + Enzyme N6-(lipoyl)lysine <=> [Dihydrolipoyllysine-residue succinyltransferase] S-succinyldihydrolipoyllysine + Thiamin diphosphate (R03316, EC 1.2.4.2). Catalysed by 2-oxoglutarate dehydrogenase E1 component: sucA. Alternatively: 2-Oxoglutarate + Enzyme N6-(lipoyl)lysine <=> [Dihydrolipoyllysine-residue succinyltransferase] S-succinyldihydrolipoyllysine + CO2 (R01700, EC 1.2.4.2). Catalysed by 2-oxoglutarate dehydrogenase E1 component: sucA.
(5) [Dihydrolipoyllysine-residue succinyltransferase] S-succinyldihydrolipoyllysine <=> Succinyl-CoA + Enzyme N6-(dihydrolipoyl)lysine. Succinyl-CoA + Enzyme N6-(dihydrolipoyl)lysine <=> CoA + [Dihydrolipoyllysine-residue succinyltransferase] S-succinyldihydrolipoyllysine (R02570, EC 2.3.1.61). Catalysed by 2-oxoglutarate dehydrogenase E2 component (dihydrolipoamide succinyltransferase): odhB (HF677_016290).
(6) Enzyme N6-(dihydrolipoyl)lysine <=> Enzyme N6-(lipoyl)lysine. Enzyme N6-(dihydrolipoyl)lysine + NAD+ <=> Enzyme N6-(lipoyl)lysine + NADH + H+ (R07618, EC 1.8.1.4). Catalysed by dihydrolipoyl dehydrogenase: lpdA (HF677_019335).
(7) Succinyl-CoA <=> Succinate. ATP + Succinate + CoA <=> ADP + Orthophosphate + Succinyl-CoA (R00405, EC 6.2.1.5). Catalysed by succinyl-CoA synthetase alpha subunit: sucD (HF677_016280); succinyl-CoA synthetase beta subunit: sucC (HF677_016285).
(8) Succinate <=> Fumarate. Quinone + Succinate <=> Hydroquinone + Fumarate (R02164, EC 1.3.5.1). Catalysed by succinate dehydrogenase flavoprotein subunit: sdhA (HF677_016305); succinate dehydrogenase iron-sulfur subunit: sdhB (HF677_016300); succinate dehydrogenase cytochrome b subunit: sdhC (HF677_016315); succinate dehydrogenase membrane anchor subunit: sdhD (HF677_016310); succinate dehydrogenase flavoprotein subunit: frdA (HF677_021160); succinate dehydrogenase iron-sulfur subunit: frdB (HF677_021165); succinate dehydrogenase subunit C: frdC (HF677_021170); succinate dehydrogenase subunit D: frdD (HF677_021175).
(9) Fumarate <=> (S)-Malate. (S)-Malate <=> Fumarate + H2O (R01082, EC 4.2.1.2). Catalysed by fumarate hydratase D: fumD (HF677_012855); fumarate hydratase, class I: HF677_016200, HF677_021675, fumB (HF677_012285); fumarate hydratase, class II: fumC (HF677_012280); fumarate hydratase E: HF677_003985.
(10) (S)-Malate => Oxaloacetate. (S)-Malate + NAD+ <=> Oxaloacetate + NADH + H+ (R00342, EC 1.1.1.37). Catalysed by malate dehydrogenase: mdh (HF677_002240). Alternatively: (S)-Malate + Quinone <=> Oxaloacetate + Hydroquinone (R00361, EC 1.1.5.4). Catalysed by malate dehydrogenase (quinone): mqo (HF677_008010).

Pyruvate oxidation, pyruvate => acetyl-CoA (module M00307, complete in this genome):
(1) Pyruvate + Thiamin diphosphate => 2-(alpha-Hydroxyethyl)thiamine diphosphate. Pyruvate + Thiamin diphosphate <=> 2-(alpha-Hydroxyethyl)thiamine diphosphate + CO2 (R00014, EC 1.2.4.1). Catalysed by pyruvate dehydrogenase E1 component: aceE (HF677_019345).
(2) 2-(alpha-Hydroxyethyl)thiamine diphosphate + Enzyme N6-(lipoyl)lysine <=> [Dihydrolipoyllysine-residue acetyltransferase] S-acetyldihydrolipoyllysine + Thiamin diphosphate (R03270, EC 1.2.4.1). Catalysed by pyruvate dehydrogenase E1 component: aceE.
(3) [Dihydrolipoyllysine-residue acetyltransferase] S-acetyldihydrolipoyllysine <=> Acetyl-CoA + Enzyme N6-(dihydrolipoyl)lysine. Acetyl-CoA + Enzyme N6-(dihydrolipoyl)lysine <=> CoA + [Dihydrolipoyllysine-residue acetyltransferase] S-acetyldihydrolipoyllysine (R02569, EC 2.3.1.12). Catalysed by pyruvate dehydrogenase E2 component (dihydrolipoyllysine-residue acetyltransferase): aceF (HF677_019340).
Alternative to steps 1-3: Pyruvate => Acetyl-CoA. Pyruvate + CoA + NAD+ <=> Acetyl-CoA + CO2 + NADH + H+ (R00209, EC 1.2.1.104). Catalysed by pyruvate dehydrogenase E1 component: aceE; dihydrolipoyl dehydrogenase: lpdA; pyruvate dehydrogenase E2 component (dihydrolipoyllysine-residue acetyltransferase): aceF. Alternatively: 2 Reduced ferredoxin + Acetyl-CoA + CO2 + 2 H+ <=> 2 Oxidized ferredoxin + Pyruvate + CoA (R01196, EC 1.2.7.1). Catalysed by pyruvate-ferredoxin/flavodoxin oxidoreductase: nifJ (HF677_011340). Alternatively: Pyruvate + CoA + Oxidized flavodoxin <=> Acetyl-CoA + CO2 + Reduced flavodoxin (R10866, EC 1.2.8.1). Catalysed by pyruvate-ferredoxin/flavodoxin oxidoreductase: nifJ.
(4) Enzyme N6-(dihydrolipoyl)lysine <=> Enzyme N6-(lipoyl)lysine. Reaction R07618 (lpdA), as in step 6 of module M00009.

Further reactions:
Oxaloacetate => Phosphoenolpyruvate. ATP + Oxaloacetate <=> ADP + Phosphoenolpyruvate + CO2 (R00341, EC 4.1.1.49). Catalysed by phosphoenolpyruvate carboxykinase (ATP): pckA (HF677_001470).

Compounds on the reference map, across all species:
Pyruvate; Acetyl-CoA; 2-Oxoglutarate; Oxaloacetate; Succinate; Thiamin diphosphate; Phosphoenolpyruvate; Succinyl-CoA; Fumarate; (S)-Malate; Citrate; Isocitrate; cis-Aconitate; 2-(alpha-Hydroxyethyl)thiamine diphosphate; Oxalosuccinate; 3-Carboxy-1-hydroxypropyl-ThPP; Enzyme N6-(lipoyl)lysine; Enzyme N6-(dihydrolipoyl)lysine; [Dihydrolipoyllysine-residue succinyltransferase] S-succinyldihydrolipoyllysine; [Dihydrolipoyllysine-residue acetyltransferase] S-acetyldihydrolipoyllysine

Modules complete in this genome:
Citrate cycle, first carbon oxidation, oxaloacetate => 2-oxoglutarate (M00010)
Citrate cycle, second carbon oxidation, 2-oxoglutarate => oxaloacetate (M00011)
Gluconeogenesis, oxaloacetate => fructose-6P (M00003)
Citrate cycle (TCA cycle, Krebs cycle) (M00009)
Pyruvate oxidation, pyruvate => acetyl-CoA (M00307)
Methylcitrate cycle (M00982)

Related pathways:
Glycolysis / Gluconeogenesis; Ascorbate and aldarate metabolism; Fatty acid biosynthesis; Fatty acid degradation; Oxidative phosphorylation; Arginine biosynthesis; Alanine, aspartate and glutamate metabolism; Valine, leucine and isoleucine degradation; Tyrosine metabolism; D-Amino acid metabolism; Glyoxylate and dicarboxylate metabolism
